1,4-dihydroxy-2-naphthoate biosynthesis in Viridibacillus arenosi FSL R5-213

Class: Quinol/quinone metabolism. Proteins placed by automatic annotation (unreviewed entries).

Sub-pathway: 1,4-dihydroxy-2-naphthoate from chorismate
Step 2 of 7: 2-succinyl-5-enolpyruvyl-6-hydroxy-3-cyclohexene-1-carboxylic-acid synthase (EC 2.2.1.9). Genes: menD (C176_17042, W4EQ44)
  isochorismate + 2-oxoglutarate + H(+) = 5-enolpyruvoyl-6-hydroxy-2-succinyl-cyclohex-3-ene-1-carboxylate + CO2 [RHEA:25593]
Step 3 of 7: 2-succinyl-6-hydroxy-2,4-cyclohexadiene-1-carboxylate synthase (EC 4.2.99.20). Genes: menH (C176_17037, W4ER16)
  5-enolpyruvoyl-6-hydroxy-2-succinyl-cyclohex-3-ene-1-carboxylate = (1R,6R)-6-hydroxy-2-succinyl-cyclohexa-2,4-diene-1-carboxylate + pyruvate [RHEA:25597]
Step 4 of 7: o-succinylbenzoate synthase (EC 4.2.1.113). Genes: menC (C176_19754, W4EL91), menC (C176_13332, W4ERJ7)
  (1R,6R)-6-hydroxy-2-succinyl-cyclohexa-2,4-diene-1-carboxylate = 2-succinylbenzoate + H2O [RHEA:10196]
Step 5 of 7: o-succinylbenzoate--CoA ligase (EC 6.2.1.26). Genes: menE (C176_17027, W4ERQ9)
  2-succinylbenzoate + ATP + CoA = 2-succinylbenzoyl-CoA + AMP + diphosphate [RHEA:17009]
Step 6 of 7: 1,4-dihydroxy-2-naphthoyl-CoA synthase (EC 4.1.3.36). Genes: menB (C176_17032, W4EQ57)
  2-succinylbenzoyl-CoA + H(+) = 1,4-dihydroxy-2-naphthoyl-CoA + H2O [RHEA:26562]
